# TRIUR3_08597 targets

Organism: Triticum urartu
Source: PlantRegMap
Method: promoter scan with the factor's binding motif, no further support

Genes with the motif in their promoter (1545):
EPlTURG00000001605, TRIUR3_28354, EPlTURG00000000250, TRIUR3_30105, TRIUR3_14251, TRIUR3_33901, EPlTURG00000001744, EPlTURG00000001203, TRIUR3_29085, EPlTURG00000000698, TRIUR3_04136, EPlTURG00000000220, EPlTURG00000000338, EPlTURG00000002088, EPlTURG00000000130, EPlTURG00000001309, EPlTURG00000000310, TRIUR3_12545, EPlTURG00000001726, EPlTURG00000000026, TRIUR3_02270, EPlTURG00000000277, TRIUR3_11437, EPlTURG00000000378, EPlTURG00000002338,
EPlTURG00000002510, EPlTURG00000001201, EPlTURG00000000552, EPlTURG00000000206, EPlTURG00000001044, EPlTURG00000001276, EPlTURG00000001368, TRIUR3_19923, TRIUR3_32266, EPlTURG00000001374, EPlTURG00000002494, TRIUR3_12251, TRIUR3_27046, EPlTURG00000002362, EPlTURG00000000928, EPlTURG00000001661, EPlTURG00000000994, EPlTURG00000002280, EPlTURG00000001695, EPlTURG00000000836, EPlTURG00000002246, EPlTURG00000001932, EPlTURG00000001816, EPlTURG00000002452, EPlTURG00000001218,
EPlTURG00000000436, EPlTURG00000001598, EPlTURG00000000914, EPlTURG00000001144, TRIUR3_17597, TRIUR3_35238, TRIUR3_29393, EPlTURG00000001237, TRIUR3_18455, EPlTURG00000001432, TRIUR3_02418, TRIUR3_23341, EPlTURG00000000688, EPlTURG00000002150, EPlTURG00000000811, EPlTURG00000000395, TRIUR3_02437, TRIUR3_34284, EPlTURG00000000662, EPlTURG00000000652, TRIUR3_21456, TRIUR3_01764, EPlTURG00000002662, TRIUR3_14781, EPlTURG00000001220,
EPlTURG00000001187, EPlTURG00000001538, EPlTURG00000002166, TRIUR3_04114, TRIUR3_28017, TRIUR3_10444, EPlTURG00000000113, EPlTURG00000001398, EPlTURG00000000753, EPlTURG00000000320, EPlTURG00000000665, EPlTURG00000000394, EPlTURG00000002109, TRIUR3_33743, TRIUR3_01182, TRIUR3_13791, TRIUR3_19905, TRIUR3_20700, EPlTURG00000002387, TRIUR3_07622, EPlTURG00000001656, EPlTURG00000000424, EPlTURG00000001056, EPlTURG00000000981, EPlTURG00000000066,
TRIUR3_34970, EPlTURG00000000332, EPlTURG00000002381, EPlTURG00000002089, EPlTURG00000000748, EPlTURG00000000226, EPlTURG00000000968, TRIUR3_29875, EPlTURG00000000198, EPlTURG00000001252, EPlTURG00000001953, EPlTURG00000002598, EPlTURG00000002147, EPlTURG00000001880, EPlTURG00000000183, TRIUR3_24658, EPlTURG00000002344, EPlTURG00000002117, EPlTURG00000000028, EPlTURG00000000242, EPlTURG00000002664, TRIUR3_19505, TRIUR3_14561, EPlTURG00000000686, EPlTURG00000002522,
TRIUR3_04350, TRIUR3_25173, TRIUR3_19685, EPlTURG00000000024, EPlTURG00000000094, EPlTURG00000002645, EPlTURG00000001392, EPlTURG00000001516, TRIUR3_05835, EPlTURG00000001763, EPlTURG00000000536, EPlTURG00000000400, EPlTURG00000002283, TRIUR3_01084, TRIUR3_23327, TRIUR3_11609, TRIUR3_16382, EPlTURG00000002518, EPlTURG00000001012, EPlTURG00000001223, TRIUR3_05970, EPlTURG00000000014, TRIUR3_16598, TRIUR3_10717, EPlTURG00000001577,
EPlTURG00000001511, TRIUR3_07802, EPlTURG00000001231, EPlTURG00000001421, TRIUR3_21232, EPlTURG00000000264, EPlTURG00000000450, TRIUR3_16623, EPlTURG00000000083, EPlTURG00000000718, EPlTURG00000002433, EPlTURG00000000246, EPlTURG00000002230, EPlTURG00000001227, EPlTURG00000002030, EPlTURG00000001152, EPlTURG00000001879, EPlTURG00000000750, TRIUR3_15161, EPlTURG00000000886, TRIUR3_13545, EPlTURG00000001000, EPlTURG00000001840, TRIUR3_21057, EPlTURG00000002408,
EPlTURG00000001422, EPlTURG00000002660, TRIUR3_13286, EPlTURG00000001622, TRIUR3_21767, TRIUR3_32487, EPlTURG00000001137, EPlTURG00000000818, EPlTURG00000001733, TRIUR3_30430, EPlTURG00000002223, EPlTURG00000000314, EPlTURG00000001378, EPlTURG00000001160, EPlTURG00000002094, EPlTURG00000001074, EPlTURG00000000184, EPlTURG00000002220, EPlTURG00000000582, EPlTURG00000001003, EPlTURG00000002449, EPlTURG00000000531, EPlTURG00000000671, TRIUR3_14849, EPlTURG00000000658,
TRIUR3_12784, EPlTURG00000002562, EPlTURG00000001851, EPlTURG00000000017, EPlTURG00000000493, TRIUR3_16412, EPlTURG00000000414, EPlTURG00000001484, TRIUR3_07005, EPlTURG00000001838, TRIUR3_35008, TRIUR3_03690, EPlTURG00000002624, TRIUR3_07219, TRIUR3_31181, EPlTURG00000000161, EPlTURG00000002339, TRIUR3_03864, EPlTURG00000001936, EPlTURG00000001239, EPlTURG00000000987, EPlTURG00000000311, TRIUR3_12723, EPlTURG00000001380, EPlTURG00000000534,
TRIUR3_09963, TRIUR3_19608, TRIUR3_05299, EPlTURG00000002361, TRIUR3_14967, TRIUR3_34490, EPlTURG00000001863, EPlTURG00000001821, EPlTURG00000001037, EPlTURG00000010043, TRIUR3_10194, EPlTURG00000000157, EPlTURG00000000304, EPlTURG00000002051, EPlTURG00000002149, TRIUR3_05535, TRIUR3_10623, EPlTURG00000002044, EPlTURG00000001317, EPlTURG00000000439, EPlTURG00000001494, EPlTURG00000001504, EPlTURG00000000313, TRIUR3_30910, EPlTURG00000001087,
EPlTURG00000001918, TRIUR3_03208, EPlTURG00000001814, EPlTURG00000001783, EPlTURG00000002172, EPlTURG00000002160, EPlTURG00000000879, EPlTURG00000001379, EPlTURG00000000747, EPlTURG00000002055, EPlTURG00000001280, EPlTURG00000002654, EPlTURG00000000010, EPlTURG00000000904, EPlTURG00000001637, EPlTURG00000000834, EPlTURG00000000668, EPlTURG00000002572, EPlTURG00000000746, EPlTURG00000000178, EPlTURG00000000839, TRIUR3_21516, EPlTURG00000001193, TRIUR3_13003, EPlTURG00000002586,
EPlTURG00000001287, EPlTURG00000000756, EPlTURG00000001323, EPlTURG00000000105, TRIUR3_34182, EPlTURG00000001971, TRIUR3_22606, EPlTURG00000001180, TRIUR3_29693, TRIUR3_26378, TRIUR3_32307, EPlTURG00000001976, TRIUR3_33544, EPlTURG00000001126, EPlTURG00000001261, EPlTURG00000000558, TRIUR3_30321, EPlTURG00000000076, EPlTURG00000000202, TRIUR3_15365, EPlTURG00000001048, EPlTURG00000000586, EPlTURG00000000562, TRIUR3_13242, TRIUR3_11847,
TRIUR3_20806, EPlTURG00000002383, TRIUR3_14727, TRIUR3_08846, EPlTURG00000001306, EPlTURG00000000709, EPlTURG00000000317, EPlTURG00000002178, EPlTURG00000002309, EPlTURG00000000822, TRIUR3_25944, EPlTURG00000000973, EPlTURG00000000429, TRIUR3_13465, EPlTURG00000001267, EPlTURG00000001699, TRIUR3_14995, EPlTURG00000000201, EPlTURG00000000434, EPlTURG00000000915, EPlTURG00000001691, EPlTURG00000002025, EPlTURG00000000478, EPlTURG00000000459, TRIUR3_23122,
TRIUR3_11873, EPlTURG00000001452, TRIUR3_20965, EPlTURG00000002038, TRIUR3_11026, EPlTURG00000001836, EPlTURG00000000281, EPlTURG00000001790, EPlTURG00000002605, EPlTURG00000000342, EPlTURG00000001671, EPlTURG00000001964, EPlTURG00000001025, EPlTURG00000002279, EPlTURG00000001405, EPlTURG00000001011, EPlTURG00000000325, EPlTURG00000000603, EPlTURG00000001818, EPlTURG00000001735, TRIUR3_27832, EPlTURG00000001627, TRIUR3_25834, EPlTURG00000001552, EPlTURG00000002374,
TRIUR3_31659, TRIUR3_01280, TRIUR3_17881, EPlTURG00000001214, TRIUR3_17406, EPlTURG00000002566, EPlTURG00000001596, TRIUR3_03013, EPlTURG00000000331, EPlTURG00000002086, EPlTURG00000002565, TRIUR3_20018, EPlTURG00000001675, EPlTURG00000001867, EPlTURG00000001075, EPlTURG00000001298, TRIUR3_24309, EPlTURG00000002266, TRIUR3_17535, EPlTURG00000002176, TRIUR3_15334, TRIUR3_27428, EPlTURG00000000205, EPlTURG00000000627, EPlTURG00000000885,
EPlTURG00000002070, EPlTURG00000000494, EPlTURG00000002138, TRIUR3_13528, TRIUR3_21604, TRIUR3_21036, EPlTURG00000000097, EPlTURG00000001029, EPlTURG00000000091, EPlTURG00000000950, EPlTURG00000001008, TRIUR3_25115, EPlTURG00000000546, TRIUR3_10050, EPlTURG00000001060, EPlTURG00000002250, TRIUR3_30691, EPlTURG00000002501, EPlTURG00000002426, EPlTURG00000001117, TRIUR3_28842, EPlTURG00000000707, EPlTURG00000001514, EPlTURG00000000087, EPlTURG00000002392,
TRIUR3_31865, EPlTURG00000002603, EPlTURG00000002287, EPlTURG00000001841, EPlTURG00000001313, TRIUR3_31058, EPlTURG00000001177, EPlTURG00000000715, TRIUR3_30773, EPlTURG00000000292, EPlTURG00000000870, EPlTURG00000000943, EPlTURG00000001197, EPlTURG00000002093, EPlTURG00000001559, EPlTURG00000002463, TRIUR3_09179, EPlTURG00000002342, EPlTURG00000000261, TRIUR3_09890, EPlTURG00000001466, TRIUR3_02296, TRIUR3_30016, EPlTURG00000000743, EPlTURG00000002669,
EPlTURG00000000191, EPlTURG00000002397, EPlTURG00000001588, EPlTURG00000000921, EPlTURG00000002441, EPlTURG00000000460, TRIUR3_09642, EPlTURG00000001318, EPlTURG00000001001, TRIUR3_34165, TRIUR3_21469, TRIUR3_26322, EPlTURG00000000851, EPlTURG00000002373, EPlTURG00000000514, TRIUR3_30667, TRIUR3_16291, EPlTURG00000001655, EPlTURG00000000234, EPlTURG00000002396, TRIUR3_06562, EPlTURG00000001905, EPlTURG00000000100, EPlTURG00000001654, EPlTURG00000000722,
TRIUR3_14746, EPlTURG00000000613, EPlTURG00000002307, EPlTURG00000000061, EPlTURG00000000785, EPlTURG00000001988, EPlTURG00000002141, EPlTURG00000002208, EPlTURG00000000760, EPlTURG00000001533, EPlTURG00000002073, EPlTURG00000000238, EPlTURG00000001245, EPlTURG00000000497, TRIUR3_09600, EPlTURG00000001786, EPlTURG00000000123, EPlTURG00000001794, EPlTURG00000000794, EPlTURG00000000093, EPlTURG00000000953, EPlTURG00000002632, EPlTURG00000001449, EPlTURG00000001222, TRIUR3_25743,
EPlTURG00000001698, EPlTURG00000000231, TRIUR3_23843, EPlTURG00000002332, EPlTURG00000002024, TRIUR3_19681, EPlTURG00000000596, EPlTURG00000001325, EPlTURG00000001130, EPlTURG00000001658, EPlTURG00000000110, TRIUR3_08322, EPlTURG00000001946, EPlTURG00000001772, TRIUR3_06949, EPlTURG00000001603, EPlTURG00000001888, EPlTURG00000000425, EPlTURG00000000804, EPlTURG00000002131, EPlTURG00000000871, TRIUR3_33673, EPlTURG00000000605, EPlTURG00000002648, EPlTURG00000001456,
EPlTURG00000001387, EPlTURG00000002196, EPlTURG00000002023, EPlTURG00000002528, EPlTURG00000002177, EPlTURG00000000576, TRIUR3_23898, EPlTURG00000001871, EPlTURG00000001271, EPlTURG00000000821, EPlTURG00000000048, EPlTURG00000001592, EPlTURG00000002145, TRIUR3_08530, EPlTURG00000000173, TRIUR3_06043, TRIUR3_13450, EPlTURG00000002066, EPlTURG00000001801, TRIUR3_03002, EPlTURG00000001175, EPlTURG00000000949, EPlTURG00000002193, EPlTURG00000002551, EPlTURG00000000190,
EPlTURG00000001628, EPlTURG00000002119, TRIUR3_13039, TRIUR3_31329, EPlTURG00000000997, EPlTURG00000001406, EPlTURG00000001096, EPlTURG00000001500, EPlTURG00000000186, EPlTURG00000000283, TRIUR3_23791, EPlTURG00000001111, EPlTURG00000001217, TRIUR3_02577, TRIUR3_25713, EPlTURG00000002434, TRIUR3_24379, TRIUR3_35462, EPlTURG00000000869, EPlTURG00000001492, TRIUR3_10729, TRIUR3_18349, EPlTURG00000000495, EPlTURG00000000620, EPlTURG00000001513,
EPlTURG00000001491, EPlTURG00000002419, EPlTURG00000000749, EPlTURG00000001230, EPlTURG00000002384, TRIUR3_16894, EPlTURG00000000418, EPlTURG00000000382, EPlTURG00000002254, EPlTURG00000002657, EPlTURG00000001228, TRIUR3_21924, EPlTURG00000001389, EPlTURG00000001904, TRIUR3_22455, EPlTURG00000001910, EPlTURG00000001455, EPlTURG00000002560, EPlTURG00000000229, EPlTURG00000002541, EPlTURG00000002597, EPlTURG00000001722, EPlTURG00000000902, EPlTURG00000001866, EPlTURG00000000082,
TRIUR3_17032, TRIUR3_02547, TRIUR3_06463, EPlTURG00000000543, EPlTURG00000001307, EPlTURG00000002078, EPlTURG00000000256, EPlTURG00000000335, TRIUR3_31408, TRIUR3_07837, EPlTURG00000001299, TRIUR3_21594, EPlTURG00000002446, EPlTURG00000001721, EPlTURG00000000195, EPlTURG00000001014, EPlTURG00000001381, TRIUR3_34627, TRIUR3_04711, EPlTURG00000002170, EPlTURG00000002165, EPlTURG00000000114, EPlTURG00000001184, EPlTURG00000000507, TRIUR3_27615,
TRIUR3_08852, EPlTURG00000000062, EPlTURG00000001536, EPlTURG00000000640, EPlTURG00000002218, TRIUR3_00190, TRIUR3_33995, TRIUR3_03900, EPlTURG00000002097, TRIUR3_14076, TRIUR3_11868, TRIUR3_17435, EPlTURG00000001221, EPlTURG00000000776, EPlTURG00000000731, EPlTURG00000001773, EPlTURG00000000484, TRIUR3_20494, EPlTURG00000002340, EPlTURG00000000008, EPlTURG00000000775, EPlTURG00000001128, TRIUR3_32430, EPlTURG00000001023, EPlTURG00000000922,
EPlTURG00000002453, EPlTURG00000002068, TRIUR3_31028, EPlTURG00000000933, EPlTURG00000000891, TRIUR3_25579, EPlTURG00000000653, TRIUR3_07967, EPlTURG00000001886, EPlTURG00000002224, EPlTURG00000001728, EPlTURG00000002175, EPlTURG00000002496, EPlTURG00000000187, EPlTURG00000002092, EPlTURG00000000384, EPlTURG00000002168, EPlTURG00000000742, TRIUR3_16288, EPlTURG00000002252, EPlTURG00000001830, TRIUR3_33816, EPlTURG00000001659, EPlTURG00000001474, TRIUR3_31619,
EPlTURG00000001450, EPlTURG00000000077, EPlTURG00000000893, TRIUR3_09514, EPlTURG00000002325, EPlTURG00000000456, EPlTURG00000000937, TRIUR3_16759, TRIUR3_13585, TRIUR3_04410, EPlTURG00000000153, EPlTURG00000000443, EPlTURG00000002535, EPlTURG00000001834, EPlTURG00000001626, EPlTURG00000000118, TRIUR3_26871, EPlTURG00000002353, TRIUR3_01284, EPlTURG00000000570, EPlTURG00000002558, TRIUR3_29935, EPlTURG00000001579, EPlTURG00000001169, EPlTURG00000000741,
EPlTURG00000001170, EPlTURG00000001666, TRIUR3_11653, TRIUR3_07186, EPlTURG00000000853, EPlTURG00000002003, EPlTURG00000000004, EPlTURG00000001097, EPlTURG00000000343, TRIUR3_26827, TRIUR3_16766, TRIUR3_34605, EPlTURG00000001233, EPlTURG00000002311, EPlTURG00000002343, EPlTURG00000002543, EPlTURG00000000961, TRIUR3_19397, EPlTURG00000001517, TRIUR3_09825, EPlTURG00000001887, EPlTURG00000002389, EPlTURG00000001490, TRIUR3_27600, EPlTURG00000002174,
EPlTURG00000001985, EPlTURG00000000632, EPlTURG00000002570, TRIUR3_16770, EPlTURG00000000352, EPlTURG00000000899, EPlTURG00000002444, TRIUR3_11318, EPlTURG00000001606, EPlTURG00000000934, EPlTURG00000002532, EPlTURG00000000344, EPlTURG00000000825, EPlTURG00000000152, TRIUR3_07386, EPlTURG00000000604, EPlTURG00000001835, EPlTURG00000002318, EPlTURG00000001475, EPlTURG00000001127, EPlTURG00000000151, TRIUR3_29066, EPlTURG00000000272, EPlTURG00000000058, EPlTURG00000002508,
TRIUR3_10169, TRIUR3_03372, EPlTURG00000001670, EPlTURG00000000470, EPlTURG00000002256, EPlTURG00000002358, EPlTURG00000002615, EPlTURG00000002652, EPlTURG00000002202, TRIUR3_22525, EPlTURG00000000995, EPlTURG00000000510, EPlTURG00000002221, TRIUR3_10291, EPlTURG00000000523, EPlTURG00000002505, EPlTURG00000002349, TRIUR3_22965, TRIUR3_04187, EPlTURG00000000258, EPlTURG00000001423, EPlTURG00000000566, EPlTURG00000001844, EPlTURG00000001436, TRIUR3_24717,
EPlTURG00000000907, EPlTURG00000001042, TRIUR3_29659, EPlTURG00000002239, EPlTURG00000001860, EPlTURG00000000920, EPlTURG00000001550, EPlTURG00000000872, EPlTURG00000001333, EPlTURG00000001086, TRIUR3_22937, TRIUR3_18947, EPlTURG00000001779, TRIUR3_15036, EPlTURG00000001376, EPlTURG00000000284, TRIUR3_28264, EPlTURG00000001349, TRIUR3_27465, EPlTURG00000001636, EPlTURG00000001850, EPlTURG00000002552, EPlTURG00000000971, EPlTURG00000000049, EPlTURG00000001553,
EPlTURG00000000011, EPlTURG00000002475, EPlTURG00000000655, TRIUR3_12336, EPlTURG00000002058, EPlTURG00000001981, EPlTURG00000000159, EPlTURG00000002618, EPlTURG00000001161, TRIUR3_30920, EPlTURG00000001498, EPlTURG00000001454, EPlTURG00000001429, TRIUR3_20399, EPlTURG00000002540, TRIUR3_10694, EPlTURG00000000774, EPlTURG00000002473, EPlTURG00000001680, EPlTURG00000002655, EPlTURG00000002034, EPlTURG00000002000, EPlTURG00000001397, EPlTURG00000001731, EPlTURG00000001718,
EPlTURG00000001165, EPlTURG00000000828, EPlTURG00000000547, TRIUR3_31055, EPlTURG00000000931, TRIUR3_25578, EPlTURG00000000578, EPlTURG00000000693, EPlTURG00000000905, TRIUR3_09487, EPlTURG00000001481, EPlTURG00000001269, TRIUR3_20454, EPlTURG00000000126, EPlTURG00000000970, EPlTURG00000000141, TRIUR3_00200, EPlTURG00000000254, TRIUR3_05078, TRIUR3_30390, EPlTURG00000000660, EPlTURG00000000988, TRIUR3_02711, TRIUR3_22720, EPlTURG00000000106,
TRIUR3_34352, TRIUR3_26555, TRIUR3_02009, EPlTURG00000000301, EPlTURG00000000878, EPlTURG00000000192, EPlTURG00000000469, EPlTURG00000001018, TRIUR3_13778, TRIUR3_10625, EPlTURG00000001859, EPlTURG00000000296, EPlTURG00000000735, EPlTURG00000001205, TRIUR3_03577, EPlTURG00000000769, TRIUR3_21795, TRIUR3_27664, TRIUR3_18248, TRIUR3_17171, EPlTURG00000002608, TRIUR3_10496, EPlTURG00000002521, TRIUR3_28711, EPlTURG00000002210,
TRIUR3_14681, EPlTURG00000002065, EPlTURG00000000279, TRIUR3_09916, EPlTURG00000000850, EPlTURG00000001957, EPlTURG00000000827, EPlTURG00000001613, EPlTURG00000001809, TRIUR3_25278, TRIUR3_32058, EPlTURG00000001832, EPlTURG00000002231, EPlTURG00000000506, EPlTURG00000002568, EPlTURG00000002064, EPlTURG00000002022, EPlTURG00000000897, TRIUR3_15574, TRIUR3_33416, EPlTURG00000002135, EPlTURG00000001583, TRIUR3_02879, TRIUR3_03850, TRIUR3_16295,
EPlTURG00000000465, EPlTURG00000001791, TRIUR3_23473, EPlTURG00000001741, TRIUR3_32181, EPlTURG00000002495, EPlTURG00000001933, TRIUR3_23209, EPlTURG00000000873, TRIUR3_23376, EPlTURG00000001371, EPlTURG00000000951, TRIUR3_19866, EPlTURG00000002371, EPlTURG00000000979, EPlTURG00000002186, EPlTURG00000002671, EPlTURG00000000188, EPlTURG00000001962, EPlTURG00000000782, EPlTURG00000000315, EPlTURG00000002456, EPlTURG00000001434, TRIUR3_15027, EPlTURG00000000015,
TRIUR3_11793, TRIUR3_08699, EPlTURG00000002006, EPlTURG00000002195, EPlTURG00000001723, TRIUR3_00224, EPlTURG00000001968, EPlTURG00000001708, EPlTURG00000001340, TRIUR3_10731, EPlTURG00000001793, EPlTURG00000001268, EPlTURG00000001110, EPlTURG00000000125, EPlTURG00000000650, EPlTURG00000001944, EPlTURG00000000607, EPlTURG00000001707, EPlTURG00000000235, TRIUR3_23023, EPlTURG00000000476, TRIUR3_19594, EPlTURG00000000833, TRIUR3_29835, EPlTURG00000002427,
EPlTURG00000001677, EPlTURG00000002041, EPlTURG00000000859, EPlTURG00000001495, EPlTURG00000001320, EPlTURG00000002033, EPlTURG00000001649, EPlTURG00000000889, EPlTURG00000001839, EPlTURG00000001040, EPlTURG00000001651, EPlTURG00000002420, EPlTURG00000002621, TRIUR3_10746, EPlTURG00000000930, EPlTURG00000000085, TRIUR3_00082, EPlTURG00000000019, EPlTURG00000000583, EPlTURG00000001253, EPlTURG00000000906, EPlTURG00000002404, TRIUR3_11478, EPlTURG00000000643, TRIUR3_34209,
EPlTURG00000001192, EPlTURG00000001270, EPlTURG00000001705, TRIUR3_09138, TRIUR3_22084, EPlTURG00000001384, EPlTURG00000001357, EPlTURG00000000656, EPlTURG00000001020, EPlTURG00000000219, TRIUR3_25890, TRIUR3_25395, EPlTURG00000000623, TRIUR3_18334, EPlTURG00000001168, EPlTURG00000001664, EPlTURG00000002222, TRIUR3_24483, EPlTURG00000000143, EPlTURG00000002498, TRIUR3_02971, EPlTURG00000000407, EPlTURG00000000133, EPlTURG00000001213, EPlTURG00000001360,
EPlTURG00000000162, TRIUR3_35281, TRIUR3_19572, EPlTURG00000000269, TRIUR3_27487, EPlTURG00000002480, EPlTURG00000000621, EPlTURG00000000692, EPlTURG00000002215, EPlTURG00000002139, TRIUR3_27378, EPlTURG00000002249, TRIUR3_35080, EPlTURG00000001258, EPlTURG00000000565, EPlTURG00000001566, EPlTURG00000001892, EPlTURG00000002216, TRIUR3_00946, EPlTURG00000000180, EPlTURG00000001199, TRIUR3_07685, TRIUR3_28562, EPlTURG00000000772, EPlTURG00000000729,
EPlTURG00000000023, TRIUR3_09434, TRIUR3_07674, TRIUR3_29638, EPlTURG00000002302, EPlTURG00000002599, EPlTURG00000000581, EPlTURG00000002330, EPlTURG00000000751, EPlTURG00000000324, EPlTURG00000002169, EPlTURG00000000160, EPlTURG00000000758, EPlTURG00000002108, TRIUR3_13413, TRIUR3_07713, EPlTURG00000001817, TRIUR3_23468, EPlTURG00000002116, EPlTURG00000002081, EPlTURG00000001272, EPlTURG00000000892, TRIUR3_21305, EPlTURG00000000244, EPlTURG00000001778,
EPlTURG00000000812, EPlTURG00000000835, TRIUR3_29178, EPlTURG00000001183, EPlTURG00000000383, TRIUR3_08328, TRIUR3_02499, EPlTURG00000001693, TRIUR3_00306, EPlTURG00000000134, TRIUR3_29438, EPlTURG00000001145, EPlTURG00000002076, EPlTURG00000000078, EPlTURG00000000544, EPlTURG00000001437, EPlTURG00000001022, EPlTURG00000002122, TRIUR3_03130, EPlTURG00000001015, EPlTURG00000002464, EPlTURG00000001485, EPlTURG00000001066, EPlTURG00000001428, EPlTURG00000000137,
EPlTURG00000001425, EPlTURG00000001935, EPlTURG00000001256, EPlTURG00000000654, EPlTURG00000000647, TRIUR3_08384, EPlTURG00000000003, EPlTURG00000001478, EPlTURG00000001129, TRIUR3_17441, EPlTURG00000000415, EPlTURG00000001994, EPlTURG00000001024, EPlTURG00000002142, TRIUR3_34138, EPlTURG00000000006, EPlTURG00000000522, EPlTURG00000000168, EPlTURG00000002072, TRIUR3_04334, EPlTURG00000000391, TRIUR3_29939, EPlTURG00000001923, EPlTURG00000001094, TRIUR3_14197,
TRIUR3_23433, EPlTURG00000000644, EPlTURG00000000441, EPlTURG00000000939, EPlTURG00000001257, EPlTURG00000002569, EPlTURG00000001768, EPlTURG00000001862, EPlTURG00000002403, TRIUR3_25092, EPlTURG00000001611, TRIUR3_11966, EPlTURG00000001692, EPlTURG00000001632, EPlTURG00000002156, EPlTURG00000000916, TRIUR3_21028, EPlTURG00000000121, EPlTURG00000000033, EPlTURG00000001795, EPlTURG00000000390, EPlTURG00000000563, TRIUR3_13270, EPlTURG00000001774, EPlTURG00000001581,
TRIUR3_19680, EPlTURG00000000725, EPlTURG00000002128, EPlTURG00000001106, TRIUR3_10125, EPlTURG00000002398, EPlTURG00000001872, EPlTURG00000002571, TRIUR3_17790, EPlTURG00000002115, EPlTURG00000002012, EPlTURG00000001833, TRIUR3_03106, EPlTURG00000002212, EPlTURG00000000917, EPlTURG00000002016, EPlTURG00000000445, EPlTURG00000000962, TRIUR3_04953, EPlTURG00000001660, EPlTURG00000000636, EPlTURG00000001238, EPlTURG00000001724, TRIUR3_29083, TRIUR3_18108,
EPlTURG00000000138, EPlTURG00000001314, TRIUR3_21434, EPlTURG00000000728, TRIUR3_14850, TRIUR3_01658, EPlTURG00000001681, EPlTURG00000000222, EPlTURG00000001013, EPlTURG00000000448, EPlTURG00000000948, EPlTURG00000001815, EPlTURG00000002471, EPlTURG00000002040, EPlTURG00000002233, TRIUR3_35151, TRIUR3_01910, TRIUR3_13386, EPlTURG00000002564, EPlTURG00000001775, EPlTURG00000000496, EPlTURG00000001914, EPlTURG00000002071, EPlTURG00000001706, EPlTURG00000002641,
TRIUR3_00960, EPlTURG00000000881, EPlTURG00000001361, EPlTURG00000000651, EPlTURG00000002264, TRIUR3_24548, EPlTURG00000001713, EPlTURG00000000472, EPlTURG00000001531, EPlTURG00000000345, TRIUR3_22783, EPlTURG00000000965, TRIUR3_10972, EPlTURG00000000883, EPlTURG00000002214, TRIUR3_06481, EPlTURG00000000509, EPlTURG00000000428, TRIUR3_18923, TRIUR3_09153, EPlTURG00000000512, TRIUR3_08946, EPlTURG00000001051, EPlTURG00000002375, EPlTURG00000002378,
EPlTURG00000000754, TRIUR3_23133, EPlTURG00000002584, TRIUR3_17538, EPlTURG00000001119, EPlTURG00000002079, EPlTURG00000000863, EPlTURG00000002588, TRIUR3_01081, EPlTURG00000000990, TRIUR3_18706, TRIUR3_00690, TRIUR3_16050, TRIUR3_30366, EPlTURG00000000086, TRIUR3_08008, EPlTURG00000001798, EPlTURG00000000212, EPlTURG00000000619, EPlTURG00000002478, EPlTURG00000001826, EPlTURG00000001100, TRIUR3_35092, EPlTURG00000001078, TRIUR3_10884,
EPlTURG00000001745, TRIUR3_07194, EPlTURG00000000455, EPlTURG00000002274, EPlTURG00000001082, EPlTURG00000000463, TRIUR3_19349, EPlTURG00000001208, EPlTURG00000001548, EPlTURG00000002341, TRIUR3_09421, EPlTURG00000000337, EPlTURG00000002610, EPlTURG00000000070, EPlTURG00000002423, EPlTURG00000000857, EPlTURG00000001417, EPlTURG00000001073, EPlTURG00000002181, EPlTURG00000000308, TRIUR3_04610, TRIUR3_04367, EPlTURG00000002601, EPlTURG00000001525, EPlTURG00000000046,
EPlTURG00000001072, TRIUR3_06196, EPlTURG00000000954, EPlTURG00000000752, EPlTURG00000000312, EPlTURG00000000626, EPlTURG00000001488, TRIUR3_01243, EPlTURG00000000480, EPlTURG00000002476, EPlTURG00000002437, EPlTURG00000001489, EPlTURG00000002277, TRIUR3_15273, EPlTURG00000000880, EPlTURG00000001045, EPlTURG00000001938, EPlTURG00000000959, EPlTURG00000000537, EPlTURG00000000706, EPlTURG00000002625, TRIUR3_21235, TRIUR3_04887, TRIUR3_16692, EPlTURG00000000399,
EPlTURG00000002658, TRIUR3_28434, EPlTURG00000000642, TRIUR3_15644, TRIUR3_18535, EPlTURG00000000370, TRIUR3_09693, EPlTURG00000000122, EPlTURG00000001913, EPlTURG00000000846, EPlTURG00000002179, EPlTURG00000000260, EPlTURG00000002578, EPlTURG00000002628, EPlTURG00000001952, TRIUR3_22593, EPlTURG00000001326, TRIUR3_21302, TRIUR3_23132, EPlTURG00000002531, EPlTURG00000002524, EPlTURG00000001977, TRIUR3_32638, EPlTURG00000001584, EPlTURG00000000815,
EPlTURG00000000595, EPlTURG00000001140, TRIUR3_32880, EPlTURG00000000293, TRIUR3_09702, EPlTURG00000001852, TRIUR3_15058, EPlTURG00000000340, EPlTURG00000000991, EPlTURG00000001099, TRIUR3_20040, EPlTURG00000002263, EPlTURG00000001999, TRIUR3_06542, TRIUR3_28716, EPlTURG00000000237, EPlTURG00000000098, TRIUR3_11523, TRIUR3_01805, EPlTURG00000001190, EPlTURG00000001829, EPlTURG00000002357, TRIUR3_03951, TRIUR3_25284, EPlTURG00000001805,
EPlTURG00000002303, EPlTURG00000001639, EPlTURG00000000380, EPlTURG00000002666, TRIUR3_06466, EPlTURG00000000616, TRIUR3_08259, EPlTURG00000000527, TRIUR3_32546, EPlTURG00000001587, EPlTURG00000000778, TRIUR3_00883, EPlTURG00000002369, TRIUR3_10489, EPlTURG00000002136, TRIUR3_11760, EPlTURG00000001132, EPlTURG00000000969, EPlTURG00000002359, TRIUR3_02071, EPlTURG00000002284, EPlTURG00000002539, EPlTURG00000001591, EPlTURG00000001265, EPlTURG00000000140,
EPlTURG00000002617, EPlTURG00000002409, EPlTURG00000000714, TRIUR3_17235, EPlTURG00000002005, TRIUR3_07990, EPlTURG00000001515, EPlTURG00000001418, TRIUR3_22779, TRIUR3_17145, TRIUR3_11351, TRIUR3_06045, EPlTURG00000001915, EPlTURG00000002232, EPlTURG00000000052, EPlTURG00000002084, EPlTURG00000000471, EPlTURG00000002099, EPlTURG00000002450, EPlTURG00000001198, EPlTURG00000002390, EPlTURG00000001520, TRIUR3_31814, EPlTURG00000002226, EPlTURG00000002411,
TRIUR3_12133, TRIUR3_01276, EPlTURG00000001950, TRIUR3_03603, EPlTURG00000000387, EPlTURG00000000862, EPlTURG00000001085, EPlTURG00000001412, EPlTURG00000000462, TRIUR3_33724, EPlTURG00000002015, TRIUR3_25932, EPlTURG00000000956, EPlTURG00000001399, TRIUR3_26808, EPlTURG00000000322, EPlTURG00000000978, EPlTURG00000000860, TRIUR3_18013, TRIUR3_17707, TRIUR3_31050, EPlTURG00000000171, EPlTURG00000001540, EPlTURG00000001920, EPlTURG00000001139,
EPlTURG00000001937, EPlTURG00000002312, EPlTURG00000002365, TRIUR3_02174, EPlTURG00000000763, EPlTURG00000000615, EPlTURG00000000683, EPlTURG00000000696, TRIUR3_31354, EPlTURG00000000996, EPlTURG00000000336, TRIUR3_13705, EPlTURG00000002561, EPlTURG00000001251, EPlTURG00000000385, TRIUR3_06286, TRIUR3_30098, TRIUR3_34017, EPlTURG00000000266, EPlTURG00000000069, EPlTURG00000000734, EPlTURG00000000396, EPlTURG00000000624, EPlTURG00000001756, EPlTURG00000000766,
TRIUR3_33231, EPlTURG00000000053, EPlTURG00000001743, EPlTURG00000002140, EPlTURG00000000585, EPlTURG00000000207, TRIUR3_23633, EPlTURG00000002042, EPlTURG00000002370, EPlTURG00000000548, EPlTURG00000000849, EPlTURG00000001715, TRIUR3_30714, TRIUR3_23297, EPlTURG00000002460, TRIUR3_03433, TRIUR3_32043, EPlTURG00000002474, EPlTURG00000000515, EPlTURG00000002225, TRIUR3_14971, EPlTURG00000001471, TRIUR3_30924, TRIUR3_28356, EPlTURG00000001039,
EPlTURG00000000553, EPlTURG00000000025, EPlTURG00000002047, EPlTURG00000000302, EPlTURG00000000050, TRIUR3_30596, EPlTURG00000000663, TRIUR3_33428, EPlTURG00000001189, EPlTURG00000001799, TRIUR3_10086, EPlTURG00000001363, EPlTURG00000001167, EPlTURG00000001757, TRIUR3_28543, EPlTURG00000000136, EPlTURG00000000388, TRIUR3_02716, EPlTURG00000001460, EPlTURG00000001430, TRIUR3_32712, TRIUR3_02867, EPlTURG00000000276, EPlTURG00000002171, EPlTURG00000000036,
EPlTURG00000001609, EPlTURG00000001463, TRIUR3_24299, EPlTURG00000001807, TRIUR3_24505, EPlTURG00000001683, TRIUR3_22761, EPlTURG00000001662, EPlTURG00000000550, EPlTURG00000001652, EPlTURG00000000666, EPlTURG00000000148, EPlTURG00000002553, EPlTURG00000000716, TRIUR3_27567, EPlTURG00000001496, EPlTURG00000000103, EPlTURG00000002639, EPlTURG00000001972, EPlTURG00000001908, EPlTURG00000000474, EPlTURG00000001939, EPlTURG00000001997, EPlTURG00000002236, TRIUR3_01781,
EPlTURG00000001776, TRIUR3_05251, TRIUR3_19943, TRIUR3_02343, EPlTURG00000002305, EPlTURG00000002355, EPlTURG00000001266, TRIUR3_06876, EPlTURG00000001351, TRIUR3_08059, TRIUR3_18855, EPlTURG00000000843, TRIUR3_31904, EPlTURG00000001138, EPlTURG00000001668, TRIUR3_03794, EPlTURG00000001302, EPlTURG00000002547, EPlTURG00000002329, EPlTURG00000000376, EPlTURG00000002026, EPlTURG00000002445, EPlTURG00000000777, TRIUR3_28417, EPlTURG00000000107,
EPlTURG00000002103, EPlTURG00000000901, TRIUR3_16672, EPlTURG00000000726, EPlTURG00000002035, EPlTURG00000002206, EPlTURG00000000896, EPlTURG00000001092, TRIUR3_07538, TRIUR3_20451, EPlTURG00000001501, EPlTURG00000002235, EPlTURG00000000185, EPlTURG00000001901, EPlTURG00000000941, EPlTURG00000002299, EPlTURG00000000243, EPlTURG00000000793, EPlTURG00000002482, TRIUR3_06512, EPlTURG00000000532, EPlTURG00000001188, TRIUR3_08034, EPlTURG00000001259, EPlTURG00000002640,
TRIUR3_25846, EPlTURG00000001476, TRIUR3_11167, TRIUR3_07449, EPlTURG00000000517, EPlTURG00000002376, EPlTURG00000002310, EPlTURG00000001945, EPlTURG00000001585, EPlTURG00000000498, TRIUR3_23988, EPlTURG00000001869, TRIUR3_24978, TRIUR3_31833, TRIUR3_06013, TRIUR3_04111, EPlTURG00000000568, EPlTURG00000000060, EPlTURG00000001657, EPlTURG00000001855
